Galactose metabolism in unclassified Lachnospiraceae (metagenomic species pangenome msp_1118)
Subsystem of Gut microbiome atlas model msp_1118, a genome-scale metabolic model of unclassified Lachnospiraceae (metagenomic species pangenome msp_1118). It holds 16 reactions.
The model file names no subsystems; reactions are grouped by the subsystem or pathway that their identifiers have in BiGG, VMH, KEGG or MetaCyc, so a group may be only a fragment of its pathway.

reaction | equation | compartment | EC | gene rule | PMID
UDPglucose 4-epimerase | UDP-glucose <-> UDP-galactose | cytosol | 5.1.3.2 | - | -
UDP-D-galactopyranose furanomutase | UDP-galactose <-> UDP-D-galacto-1,4-furanose | cytosol | 5.4.99.9 | - | -
UDPglucose:alpha-D-galactose-1-phosphate uridylyltransferase | UDP-glucose + D-Galactose 1-phosphate <-> UDP-galactose + Glucose-1-phosphate | cytosol | 2.7.7.12 | - | -
Galactosylglycerol galactohydrolase | H2O + Galactosylglycerol -> Glycerol + Galactose | cytosol | 3.2.1.22 | - | -
ATP:D-galactose 1-phosphotransferase | ATP + Galactose -> ADP + D-Galactose 1-phosphate | cytosol | 2.7.1.6 | - | -
1-alpha-D-Galactosyl-myo-inositol galactohydrolase | H2O + Galactinol -> Galactose + L-Inositol | cytosol | 3.2.1.22 | - | -
Epimelibiose galactohydrolase | H2O + Epimelibiose -> Galactose + D-Mannose | cytosol | 3.2.1.22 | - | -
Melibiitol galactohydrolase | H2O + Melibiitol -> Galactose + Sorbitol | cytosol | 3.2.1.22 | - | -
ATP:D-tagatose-6-phosphate 1-phosphotransferase | ATP + D-Tagatose 6-phosphate -> ADP + D-Tagatose 1,6-biphosphate | cytosol | 2.7.1.11, 2.7.1.144, 2.7.1.145, 2.7.1.56 | - | -
a-galactosidase (stachyose) | H2O + Stachyose -> Galactose + Melitose | cytosol | 3.2.1.22 | - | -
Raffinose galactohydrolase | H2O + Melitose -> Sucrose + Galactose | cytosol | 3.2.1.22 | - | -
alpha-D-Glucoside glucohydrolase | H2O + Sucrose -> D-Glucose + D-Fructose | cytosol | 3.2.1.20, 3.2.1.26, 3.2.1.48 | - | -
Raffinose fructohydrolase | H2O + Melitose -> D-Fructose + Melibiose | cytosol | 3.2.1.26 | - | -
alpha-D-Glucoside glucohydrolase | H2O + Melibiose -> D-Glucose + Galactose | cytosol | 3.2.1.20, 3.2.1.22 | - | -
Stachyose fructohydrolase | H2O + Stachyose -> D-Fructose + Manninotriose | cytosol | 3.2.1.26 | - | -
rxn03838 | H2O + Manninotriose -> Galactose + Melibiose | cytosol | 3.2.1.22 | - | -